Organism: Belliella pelovolcani. Proteins placed by automatic annotation (unreviewed entries).

Member: 3-deoxy-8-phosphooctulonate synthase (EC 2.5.1.55). Genes: kdsA (SAMN05421761_12135, A0A1N7PV83)
  D-arabinose 5-phosphate + phosphoenolpyruvate + H2O = 3-deoxy-alpha-D-manno-2-octulosonate-8-phosphate + phosphate [RHEA:14053]

Pathway: lipopolysaccharide biosynthesis (bacterial outer membrane biogenesis) in Belliella pelovolcani.
